# Flagellar assembly - Methylophaga pinxianii
KEGG pathway mpin02040
Organism: Methylophaga pinxianii (Prokaryotes > Bacteria > other Gammaproteobacteria > Methylophaga)
Derived from the reference map by orthology, which does not show that the pathway is active here.
Class: Cellular Processes > Cell motility

Genes:
- fliE (LGT42_013970): flagellar hook-basal body complex protein FliE [K02408]
- fliF (LGT42_013965): flagellar M-ring protein FliF [K02409]
- fliG (LGT42_013960): flagellar motor switch protein FliG [K02410]
- LGT42_013955: flagellar assembly protein FliH [K02411]
- fliI (LGT42_013950): flagellar protein export ATPase FliI [K02412; EC 7.4.2.8]
- fliJ (LGT42_013945): flagellar export protein FliJ [K02413]
- LGT42_013910: flagellar hook-length control protein FliK [K02414]
- LGT42_005340: flagellar basal body-associated FliL family protein [K02415]
- LGT42_005345: flagellar basal body-associated FliL family protein [K02415]
- fliM (LGT42_005335): flagellar motor switch protein FliM [K02416]
- fliN (LGT42_005330): flagellar motor switch protein FliN [K02417]
- fliO (LGT42_005325): flagellar biosynthetic protein FliO [K02418]
- fliP (LGT42_005320): flagellar type III secretion system pore protein FliP [K02419]
- fliQ (LGT42_005315): flagellar biosynthesis protein FliQ [K02420]
- fliR (LGT42_005310): flagellar biosynthetic protein FliR [K02421]
- flhA (LGT42_005300): flagellar biosynthesis protein FlhA [K02400]
- flhB (LGT42_005305): flagellar biosynthesis protein FlhB [K02401]
- flgA (LGT42_004160): flagellar basal body P-ring formation protein FlgA [K02386]
- flgB (LGT42_014080): flagellar basal body rod protein FlgB [K02387]
- flgC (LGT42_014075): flagellar basal body rod protein FlgC [K02388]
- LGT42_014070: flagellar hook assembly protein FlgD [K02389]
- LGT42_014065: flagellar hook protein FlgE [K02390]
- flgF (LGT42_014060): flagellar basal-body rod protein FlgF [K02391]
- flgG (LGT42_014055): flagellar basal-body rod protein FlgG [K02392]
- LGT42_014050: flagellar basal body L-ring protein FlgH [K02393]
- LGT42_014045: flagellar basal body P-ring protein FlgI [K02394]
- flgJ (LGT42_014040): flagellar assembly peptidoglycan hydrolase FlgJ [K02395]
- flgK (LGT42_014035): flagellar hook-associated protein FlgK [K02396]
- flgL (LGT42_014030): flagellar hook-associated protein FlgL [K02397]
- LGT42_008160: OmpA family protein [K21218]
- LGT42_014010: flagellin FliC [K02406]
- LGT42_014015: flagellin FliC [K02406]
- fliD (LGT42_014000): flagellar filament capping protein FliD [K02407]
- fliS (LGT42_013995): flagellar export chaperone FliS [K02422]
- LGT42_013990: flagellar protein FliT [K02423]
- LGT42_005260: flagellar motor protein [K02556]
- pomA (LGT42_007385): flagellar motor protein PomA [K02556]
- LGT42_000915: OmpA family protein [K02557]
- motD (LGT42_005255): flagellar motor protein MotD [K02557]
- LGT42_007390: MotB family protein [K02557]
- flgM (LGT42_004165): flagellar biosynthesis anti-sigma factor FlgM [K02398]
- LGT42_004170: flagellar protein FlgN [K02399]
- rpoD (LGT42_001190): RNA polymerase sigma factor RpoD [K03086]
- LGT42_013985: sigma-54 dependent transcriptional regulator [K10941]
- LGT42_003215: RNA polymerase factor sigma-54 [K03092]
- LGT42_013975: sigma-54 dependent transcriptional regulator [K10943]
- LGT42_005285: RNA polymerase sigma factor FliA [K02405]
